Ubiquitin mediated proteolysis - Molothrus ater (brown-headed cowbird)
KEGG pathway mate04120
Organism: Molothrus ater (brown-headed cowbird) (Eukaryotes > Animals > Birds > Passeriformes)
The steps and any description are KEGG's general ones. This genome's genes are matched to them by orthology.
Only part of this genome's gene assignments is listed here.
Class: Genetic Information Processing > Folding, sorting and degradation

Genes
* UBE2R2 (118699375): ubiquitin-conjugating enzyme E2 R [K02207; EC 2.3.2.23]
* UBA52 (118696968): ubiquitin-large subunit ribosomal protein L40e [K02927]
* RPS27A (118684996): ubiquitin-small subunit ribosomal protein S27Ae [K02977]
* SKP1 (118692089): S-phase kinase-associated protein 1 [K03094]
* TRAF6 (118686879): TNF receptor-associated factor 6 [K03175; EC 2.3.2.27]
* UBA1 (118700931): ubiquitin-activating enzyme E1 [K03178; EC 6.2.1.45]
* CUL1 (118701699): cullin 1 [K03347]
* ANAPC1 (118685313): anaphase-promoting complex subunit 1 [K03348]
* ANAPC2 (118693335): anaphase-promoting complex subunit 2 [K03349]
* CDC27 (118696733): anaphase-promoting complex subunit 3 [K03350]
* ANAPC5 (118693137): anaphase-promoting complex subunit 5 [K03352]
* CDC16 (118689170): anaphase-promoting complex subunit 6 [K03353]
* ANAPC7 (118693153): anaphase-promoting complex subunit 7 [K03354]
* CDC23 (118692020): anaphase-promoting complex subunit 8 [K03355]
* ANAPC10 (118686496): anaphase-promoting complex subunit 10 [K03357]
* ANAPC11 (118693888): anaphase-promoting complex subunit 11 [K03358]
* CDC26 (118693411): anaphase-promoting complex subunit 12 [K03359]
* BTRC (118688426): F-box and WD-40 domain protein 1/11 [K03362]
* FBXW11 (118691982): F-box and WD-40 domain protein 1/11 [K03362]
* CDC20 (118689489): cell division cycle 20, cofactor of APC complex [K03363]
* FZR1 (118696940): cell division cycle 20-like protein 1, cofactor of APC complex [K03364]
* RBX1 (118698254): E3 ubiquitin-protein ligase RBX1 [K03868; EC 2.3.2.32]
* CUL3 (118690003): cullin 3 [K03869]
* VHL (118691620): von Hippel-Lindau disease tumor supressor [K03871]
* ELOC (118700354): elongin-C [K03872]
* ELOB (118693237): elongin-B [K03873]
* SIAH1 (118691244): E3 ubiquitin-protein ligase SIAH1 [K04506; EC 2.3.2.27]
* UBE2L6 (118687954): ubiquitin-conjugating enzyme E2 L3 [K04552; EC 2.3.2.23]
* UBE2L3 (118692832): ubiquitin-conjugating enzyme E2 L3 [K04552; EC 2.3.2.23]
* UBE2J2 (118700374): ubiquitin-conjugating enzyme E2 J2 [K04554; EC 2.3.2.23]
* PRKN (118685013): parkin [K04556; EC 2.3.2.31]
* UBE2K (118685897): ubiquitin-conjugating enzyme (huntingtin interacting protein 2) [K04649; EC 2.3.2.23]
* SOCS1 (118692552): suppressor of cytokine signaling 1 [K04694]
* SOCS3 (118693777): suppressor of cytokine signaling 3 [K04696]
* PIAS1 (118690675): E3 SUMO-protein ligase PIAS1 [K04706; EC 2.3.2.-]
* CBL (118695675): E3 ubiquitin-protein ligase CBL [K04707; EC 2.3.2.27]
* XIAP (118698706): E3 ubiquitin-protein ligase XIAP [K04725; EC 2.3.2.27]
* WWP2 (118691176): NEDD4-like E3 ubiquitin-protein ligase WWP2 [K05630; EC 2.3.2.26]
* ITCH (118694493): E3 ubiquitin-protein ligase Itchy [K05632; EC 2.3.2.26]
* MDM2 (118697622): E3 ubiquitin-protein ligase Mdm2 [K06643; EC 2.3.2.27]
* UBE2C (118694692): ubiquitin-conjugating enzyme E2 C [K06688; EC 2.3.2.23]
* UBE2D3 (118685968): ubiquitin-conjugating enzyme E2 D [K06689; EC 2.3.2.23]
* UBE2D1 (118688258): ubiquitin-conjugating enzyme E2 D [K06689; EC 2.3.2.23]
* UBE2D2 (118691959): ubiquitin-conjugating enzyme E2 D [K06689; EC 2.3.2.23]
* MID1 (118689959): midline 1 [K08285; EC 2.3.2.27]
* 118693024: ubiquitin B/C [K08770]
* UBC (118694005): ubiquitin B/C [K08770]
* STUB1 (118692408): STIP1 homology and U-box containing protein 1 [K09561; EC 2.3.2.27]
* FBXO2 (118695073): F-box protein 2 [K10099]
* COP1 (118689721): E3 ubiquitin-protein ligase RFWD2 [K10143; EC 2.3.2.27]
* RCHY1 (118685999): RING finger and CHY zinc finger domain-containing protein 1 [K10144; EC 2.3.2.27]
* FBXW7 (118686113): F-box and WD-40 domain protein 7 [K10260]
* 118686350: F-box and WD-40 domain protein 7 [K10260]
* FBXW8 (118693171): F-box and WD-40 domain protein 8 [K10264]
* DET1 (118690624): de-etiolated-1 [K10571]
* UBE2G1 (118694135): ubiquitin-conjugating enzyme E2 G1 [K10575; EC 2.3.2.23]
* UBE2H (118697829): ubiquitin-conjugating enzyme E2 H [K10576; EC 2.3.2.23]
* UBE2I (118692475): ubiquitin-conjugating enzyme E2 I [K10577]
* UBE2N (118697833): ubiquitin-conjugating enzyme E2 N [K10580; EC 2.3.2.23]
* UBE2Z (118696633): ubiquitin-conjugating enzyme E2 Z [K10585; EC 2.3.2.23]
* BIRC6 (118685292): baculoviral IAP repeat-containing protein 6 (apollon) [K10586; EC 2.3.2.23]
* UBE3B (118692882): ubiquitin-protein ligase E3 B [K10588; EC 2.3.2.26]
* UBE3C (118697700): ubiquitin-protein ligase E3 C [K10589; EC 2.3.2.26]
* TRIP12 (118689909): E3 ubiquitin-protein ligase TRIP12 [K10590; EC 2.3.2.26]
* NEDD4 (118690713): E3 ubiquitin-protein ligase NEDD4 [K10591; EC 2.3.2.26]
* UBR5 (118696630): E3 ubiquitin-protein ligase EDD1 [K10593; EC 2.3.2.26]
* HERC2 (118689028): E3 ubiquitin-protein ligase HERC2 [K10595; EC 2.3.2.26]
* UBE4B (118694862): ubiquitin conjugation factor E4 B [K10597; EC 2.3.2.27]
* PRPF19 (118687643): pre-mRNA-processing factor 19 [K10599; EC 2.3.2.27]
* SYVN1 (118701048): E3 ubiquitin-protein ligase synoviolin [K10601; EC 2.3.2.27]
* MGRN1 (118692535): E3 ubiquitin-protein ligase MGRN1 [K10604; EC 2.3.2.27]
* FANCL (118685601): E3 ubiquitin-protein ligase FANCL [K10606; EC 2.3.2.27]
* TRIM32 (118693344): tripartite motif-containing protein 32 [K10607; EC 2.3.2.27]
* TRIM37 (118694230): tripartite motif-containing protein 37 [K10608; EC 2.3.2.27]
* CUL4A (118691715): cullin 4 [K10609]
* CUL4B (118698570): cullin 4 [K10609]
* DDB1 (118687239): DNA damage-binding protein 1 [K10610]
* UBA3 (118691707): NEDD8-activating enzyme E1 [K10686; EC 6.2.1.64]
* ANAPC13 (118689898): anaphase-promoting complex subunit 13 [K12456]
* NEDD4L (118698939): E3 ubiquitin-protein ligase NEDD4-like [K13305; EC 2.3.2.26]
* 118687325: baculoviral IAP repeat-containing protein 2/3 [K16060]
* BIRC7 (118694581): baculoviral IAP repeat-containing protein 7/8 [K16061]
* PIAS2 (118699089): E3 SUMO-protein ligase PIAS2 [K16063; EC 2.3.2.-]
* 118701496: E3 SUMO-protein ligase PIAS2 [K16063; EC 2.3.2.-]
* PIAS4 (118697005): E3 SUMO-protein ligase PIAS4 [K16065; EC 2.3.2.27]
* 118684176: ubiquitin-conjugating enzyme E2 E [K20217; EC 2.3.2.23]
* UBE2E3 (118688859): ubiquitin-conjugating enzyme E2 E [K20217; EC 2.3.2.23]
* ANAPC15 (118692588): anaphase-promoting complex subunit 15 [K25228]
* ANAPC16 (118688079): anaphase-promoting complex subunit 16 [K25229]
